Siroheme biosynthesis in Murinocardiopsis flavida

Class: Porphyrin-containing compound metabolism. Proteins placed by automatic annotation (unreviewed entries).

Sub-pathway: sirohydrochlorin from precorrin-2
Step 1 of 1: precorrin-2 dehydrogenase (EC 1.3.1.76). Genes: CLV63_101314 (A0A2P8DUD6)
  precorrin-2 + NAD(+) = sirohydrochlorin + NADH + 2 H(+) [RHEA:15613]
